# Two-component system - Pseudoalteromonas shioyasakiensis
KEGG pathway psho02020
Organism: Pseudoalteromonas shioyasakiensis (Prokaryotes > Bacteria > other Gammaproteobacteria > Pseudoalteromonas)
Projected from a reference pathway through KEGG orthologs, so not all of it need apply to this organism.
Class: Environmental Information Processing > Signal transduction

## Interactions and regulation (reference wiring, genes placed by orthology)
  Key: -> activation, -| inhibition, => induced expression, =| repressed expression, --- binding, -+- dissociation, ..> indirect effect, -/- lost interaction, ... state change.
  Orthophosphate is linked to phoR (relation type not given)
  phoR -> phoB (phosphorylation)
  phoB => KQ246_15935 [ALP]/KQ246_17785 [ALP]
  Magnesium cation is linked to KQ246_03885 [phoQ] (relation type not given)
  KQ246_03885 [phoQ] -> KQ246_03890 [phoP] (phosphorylation)
  Polymyxin B is linked to KQ246_03885 [phoQ] (relation type not given)
  Potassium cation is linked to envZ (relation type not given)
  envZ -> ompR (phosphorylation)
  ompR => KQ246_05370 [ompF]
  KQ246_17315 [cpxA] -> KQ246_17320 [cpxR] (phosphorylation)
  csrA => barA/KQ246_10080 [barA]
  Copper is linked to KQ246_09670 [cusS] (relation type not given)
  KQ246_09670 [cusS] -> KQ246_09680 [cusR] (phosphorylation)
  KQ246_09680 [cusR] => KQ246_00110 [cusB]
  Potassium cation -> KQ246_19675 [kdpD]
  KQ246_19675 [kdpD] -> KQ246_19680 [kdpE] (phosphorylation)
  glnD -> KQ246_02985 [glnB]
  KQ246_02985 [glnB] -> glnL
  glnL -> ntrC (phosphorylation)
  ntrC => glnA
  Nitrogen is linked to glnL (relation type not given)
  Succinate/(S)-Malate/L-Aspartate is linked to KQ246_18470 [dctB] (relation type not given)
  KQ246_18470 [dctB] -> KQ246_18475 [dctD] (phosphorylation)
  KQ246_16420 [rpoN] => KQ246_17355 [pilA]
  KQ246_10660 [glrK] -> KQ246_16420 [rpoN] (phosphorylation)
  the complex of KQ246_02135 [cheA] + KQ246_18890 [aer] group (KQ246_18890 [aer], KQ246_03010 [aer], KQ246_14505 [mcp], KQ246_15335 [mcp], KQ246_16585 [mcp], KQ246_18020 [mcp], KQ246_18090 [mcp], KQ246_20245 [mcp], KQ246_20250 [mcp], KQ246_20325 [mcp], KQ246_20340 [mcp], KQ246_20385 [mcp], KQ246_20705 [mcp], KQ246_20755 [mcp], KQ246_20780 [mcp], KQ246_08615 [mcp], KQ246_11545 [mcp], KQ246_11770 [mcp], KQ246_13030 [mcp]) + KQ246_02160 [cheW]/KQ246_02165 [cheW]/KQ246_13040 [cheW] -> cheY group (cheY, KQ246_19125 [cheY], KQ246_02895 [cheY], KQ246_05490 [cheY], KQ246_13050 [cheY]); KQ246_02140 [cheB]/KQ246_13015 [cheB]; KQ246_01760 [cheV]/KQ246_13450 [cheV] (phosphorylation)
  KQ246_02140 [cheB]/KQ246_13015 [cheB] -| KQ246_18890 [aer] group (demethylation)
  KQ246_01765 [cheR] -> KQ246_18890 [aer] group (methylation)
  KQ246_05535 [luxU] -> KQ246_05545 [luxO] (phosphorylation)
  KQ246_02935 [algZ] -> KQ246_02940 [algR] (phosphorylation)
  KQ246_16420 [rpoN] => KQ246_02020 [flrB]
  KQ246_02020 [flrB] -> KQ246_02025 [flrC] (phosphorylation)
  KQ246_18440 [regB] -> KQ246_18445 [regA] (phosphorylation)
  KQ246_18445 [regA] => KQ246_12730 [CYC]; petA; KQ246_12125 [CYTB]; KQ246_12120 [CYC1]; ccoN; ccoO; KQ246_04600 [ccoQ]; ccoP; KQ246_08695 [cydA]; cydB; cydX
  KQ246_02285 [hsbA] -| flgM
  flgM -| KQ246_02120 [fliA]

## Genes
  phoR (KQ246_10765): phosphate regulon sensor histidine kinase PhoR [K07636; EC 2.7.13.3]
  phoB (KQ246_10770): phosphate regulon transcriptional regulator PhoB [K07657]
  KQ246_15935: alkaline phosphatase [K01077; EC 3.1.3.1]
  KQ246_17785: alkaline phosphatase [K01077; EC 3.1.3.1]
  KQ246_15410: alkaline phosphatase D family protein [K01113; EC 3.1.3.1]
  KQ246_04460: alkaline phosphatase family protein [K01113; EC 3.1.3.1]
  KQ246_05300: substrate-binding domain-containing protein [K02040]
  KQ246_10760: phosphate ABC transporter substrate-binding protein PstS family protein [K02040]
  KQ246_03885: GHKL domain-containing protein [K07637; EC 2.7.13.3]
  KQ246_03890: response regulator transcription factor [K07660]
  envZ (KQ246_12940): two-component system sensor histidine kinase EnvZ [K07638; EC 2.7.13.3]
  ompR (KQ246_12945): two-component system response regulator OmpR [K07659]
  KQ246_05370: porin [K09476]
  KQ246_17315: HAMP domain-containing protein [K07640; EC 2.7.13.3]
  KQ246_17320: response regulator [K07662]
  KQ246_08305: ATP-binding protein [K07639; EC 2.7.13.3]
  KQ246_10565: hypothetical protein [K07639; EC 2.7.13.3]
  KQ246_06880: response regulator [K07664]
  KQ246_09670: heavy metal sensor histidine kinase [K07644; EC 2.7.13.3]
  KQ246_09680: heavy metal response regulator transcription factor [K07665]
  KQ246_00110: efflux RND transporter periplasmic adaptor subunit [K07798]
  KQ246_01830: flagellin [K02406]
  KQ246_01995: flagellin [K02406]
  KQ246_20635: flagellin [K02406]
  KQ246_02120: RNA polymerase sigma factor FliA [K02405]
  KQ246_02145: flagellar motor protein [K02556]
  pomA (KQ246_00990): flagellar motor protein PomA [K02556]
  KQ246_19675: DUF4118 domain-containing protein [K07646; EC 2.7.13.3]
  KQ246_19680: response regulator transcription factor [K07667]
  KQ246_13635: tripartite tricarboxylate transporter permease [K07793]
  KQ246_13640: tripartite tricarboxylate transporter TctB family protein [K07794]
  KQ246_13645: tripartite tricarboxylate transporter substrate binding protein [K07795]
  KQ246_13070: COX15/CtaA family protein [K02259; EC 1.17.99.9]
  dnaA (KQ246_14355): chromosomal replication initiator protein DnaA [K02313]
  KQ246_19250: M15 family metallopeptidase [K08641; EC 3.4.13.22]
  KQ246_05440: NAD-dependent malic enzyme [K00027; EC 1.1.1.38]
  KQ246_20110: LytTR family DNA-binding domain-containing protein [K07705]
  KQ246_02935: histidine kinase [K08082; EC 2.7.13.3]
  KQ246_02940: LytTR family DNA-binding domain-containing protein [K08083]
  KQ246_05245: ATP-binding cassette domain-containing protein [K09697; EC 7.2.2.4]
  KQ246_05250: ABC transporter permease subunit [K09696]
  KQ246_12075: MASE1 domain-containing protein [K07675; EC 2.7.13.3]
  KQ246_12065: response regulator transcription factor [K20264]
  barA (KQ246_01605): two-component sensor histidine kinase BarA [K07678; EC 2.7.13.3]
  KQ246_10080: response regulator [K07678; EC 2.7.13.3]
  csrA (KQ246_10195): carbon storage regulator CsrA [K03563]
  KQ246_07400: response regulator transcription factor [K07688]
  glnD (KQ246_08795): [protein-PII] uridylyltransferase [K00990; EC 2.7.7.59]
  KQ246_02985: P-II family nitrogen regulator [K04751]
  glnL (KQ246_15200): nitrogen regulation protein NR(II) [K07708; EC 2.7.13.3]
  ntrC (KQ246_15195): nitrogen regulation protein NR(I) [K07712]
  glnA (KQ246_15210): glutamate--ammonia ligase [K01915; EC 6.3.1.2]
  KQ246_13455: TIGR00366 family protein [K02106]
  KQ246_05720: acetyl-CoA C-acyltransferase [K00626; EC 2.3.1.9]
  KQ246_18470: sensor histidine kinase [K10125; EC 2.7.13.3]
  KQ246_18475: sigma-54 dependent transcriptional regulator [K10126]
  KQ246_16420: RNA polymerase factor sigma-54 [K03092]
  KQ246_17355: prepilin-type N-terminal cleavage/methylation domain-containing protein [K02650]
  KQ246_10660: HAMP domain-containing histidine kinase [K07711; EC 2.7.13.3]
  KQ246_01765: protein-glutamate O-methyltransferase CheR [K00575; EC 2.1.1.80]
  KQ246_14505: methyl-accepting chemotaxis protein [K03406]
  KQ246_15335: methyl-accepting chemotaxis protein [K03406]
  KQ246_16585: HAMP domain-containing methyl-accepting chemotaxis protein [K03406]
  KQ246_18020: methyl-accepting chemotaxis protein [K03406]
  KQ246_18090: methyl-accepting chemotaxis protein [K03406]
  KQ246_20245: PAS domain-containing methyl-accepting chemotaxis protein [K03406]
  KQ246_20250: PAS domain-containing protein [K03406]
  KQ246_20325: PAS domain-containing methyl-accepting chemotaxis protein [K03406]
  KQ246_20340: hypothetical protein [K03406]
  KQ246_20385: methyl-accepting chemotaxis protein [K03406]
  KQ246_20705: methyl-accepting chemotaxis protein [K03406]
  KQ246_20755: methyl-accepting chemotaxis protein [K03406]
  KQ246_20780: methyl-accepting chemotaxis protein [K03406]
  KQ246_08615: methyl-accepting chemotaxis protein [K03406]
  KQ246_11545: methyl-accepting chemotaxis protein [K03406]
  KQ246_11770: methyl-accepting chemotaxis protein [K03406]
  KQ246_13030: hypothetical protein [K03406]
  KQ246_18890: methyl-accepting chemotaxis protein [K03776]
  KQ246_03010: methyl-accepting chemotaxis protein [K03776]
  KQ246_02160: chemotaxis protein CheW [K03408]
  KQ246_02165: chemotaxis protein CheW [K03408]
  KQ246_13040: chemotaxis protein CheW [K03408]
  KQ246_02135: chemotaxis protein CheA [K03407; EC 2.7.13.3]
  cheY (KQ246_02125): chemotaxis response regulator CheY [K03413]
  KQ246_19125: response regulator [K03413]
  KQ246_02895: response regulator [K03413]
  KQ246_05490: response regulator [K03413]
  KQ246_13050: response regulator [K03413]
  KQ246_02140: chemotaxis response regulator protein-glutamate methylesterase [K03412; EC 3.1.1.61, 3.5.1.44]
  KQ246_13015: chemotaxis response regulator protein-glutamate methylesterase [K03412; EC 3.1.1.61, 3.5.1.44]
  KQ246_01760: chemotaxis protein [K03415]
  KQ246_13450: chemotaxis protein CheV [K03415]
  KQ246_03615: response regulator [K02658]
  KQ246_05535: Hpt domain-containing protein [K10911]
  KQ246_05545: sigma-54 dependent transcriptional regulator [K10912]
  KQ246_02020: PAS domain-containing protein [K10942; EC 2.7.13.3]
  KQ246_02025: sigma-54 dependent transcriptional regulator [K10943]
  KQ246_04495: Crp/Fnr family transcriptional regulator [K10914]
  KQ246_18440: sensor histidine kinase [K15011; EC 2.7.13.3]
  KQ246_18445: response regulator [K15012]
  petA (KQ246_12130): ubiquinol-cytochrome c reductase iron-sulfur subunit [K00411; EC 7.1.1.8]
  KQ246_12125: cytochrome b N-terminal domain-containing protein [K00412]
  KQ246_12120: cytochrome c1 [K00413]
  KQ246_12730: c-type cytochrome [K08738]
  ccoN (KQ246_04610): cytochrome-c oxidase, cbb3-type subunit I [K00404; EC 7.1.1.9]
  ccoO (KQ246_04605): cytochrome-c oxidase, cbb3-type subunit II [K00405]
  KQ246_04600: cbb3-type cytochrome c oxidase subunit 3 [K00407]
  ccoP (KQ246_04595): cytochrome-c oxidase, cbb3-type subunit III [K00406]
  KQ246_08695: cytochrome ubiquinol oxidase subunit I [K00425; EC 7.1.1.7]
  cydB (KQ246_08700): cytochrome d ubiquinol oxidase subunit II [K00426; EC 7.1.1.7]
  cydX (KQ246_08705): cytochrome bd-I oxidase subunit CydX [K00424; EC 7.1.1.7]
  tolC (KQ246_00515): outer membrane channel protein TolC [K12340]
  KQ246_12400: SLBB domain-containing protein [K01991]
  KQ246_10230: low molecular weight phosphotyrosine protein phosphatase [K25307; EC 3.1.3.48]
  KQ246_12250: low molecular weight phosphotyrosine protein phosphatase [K25307; EC 3.1.3.48]
  KQ246_12245: polysaccharide biosynthesis tyrosine autokinase [K16692; EC 2.7.10.3]
  wecB (KQ246_12260): UDP-N-acetylglucosamine 2-epimerase (non-hydrolyzing) [K01791; EC 5.1.3.14]
  wecC (KQ246_12265): UDP-N-acetyl-D-mannosamine dehydrogenase [K02472; EC 1.1.1.336]
  KQ246_02285: STAS domain-containing protein [K20978]
  flgM (KQ246_01750): flagellar biosynthesis anti-sigma factor FlgM [K02398]
